Glycogen biosynthesis in Nematostella vectensis

Class: Glycan biosynthesis. Proteins placed by automatic annotation (unreviewed entries).

Member: glycogen(starch) synthase (EC 2.4.1.11). Genes: NEMVEDRAFT_v1g164483 (A7RZD4)
  [(1->4)-alpha-D-glucosyl](n) + UDP-alpha-D-glucose = [(1->4)-alpha-D-glucosyl](n+1) + UDP + H(+) [RHEA:18549]
Member: UTP--glucose-1-phosphate uridylyltransferase (EC 2.7.7.9). Genes: NEMVEDRAFT_v1g178554 (A7RIW3)
  alpha-D-glucose 1-phosphate + UTP + H(+) = UDP-alpha-D-glucose + diphosphate [RHEA:19889]
